One subsystem of EMBL GEMs Polaribacter dokdonensis DSW 5, a genome-scale metabolic model of Polaribacter dokdonensis DSW 5: 19 reactions and 14 genes.
The model file names no subsystems; reactions are grouped by the subsystem or pathway that their identifiers have in BiGG, VMH, KEGG or MetaCyc, so a group may be only a fragment of its pathway.

1. Homoserine O trans acetylase, EC 2.3.1.31
   Acetyl-CoA + L-Homoserine ⇌ CoA + O Acetyl L homoserine  (cytosol)

2. O acetylhomoserine  thiol  lyase, EC 2.5.1.49
   Hydrogen sulfide + O Acetyl L homoserine → Acetate + H+ + L-Homocysteine  (cytosol)
   Genes: WP_053974014.1 or WP_053974266.1

3. Adenosylhomocysteinase, EC 3.3.1.1
   S-Adenosyl-L-homocysteine + H2O ⇌ Adenosine + L-Homocysteine  (cytosol)
   Genes: WP_053973623.1

4. Cystathionine beta synthase, EC 4.2.1.22
   L-Homocysteine + L-Serine → L-Cystathionine + H2O  (cytosol)
   Genes: WP_053974486.1 or WP_053975051.1

5. Cystathionine g lyase, EC 4.4.1.1
   L-Cystathionine + H2O → 2-Oxobutanoate + L-Cysteine + Ammonium  (cytosol)
   Genes: WP_053974014.1

6. Metb1, EC 2.5.1.48
   L-Cysteine + O Acetyl L homoserine → Acetate + L-Cystathionine + H+  (cytosol)
   Genes: WP_053974014.1

7. O-succinylhomoserine lyase (L-cysteine), EC 2.5.1.48
   L-Cysteine + O-Succinyl-L-homoserine → L-Cystathionine + H+ + Succinate  (cytosol)
   Genes: WP_053974014.1 or WP_053974266.1 or (WP_053974014.1 and WP_053974268.1)

8. Methionine synthase, EC 2.1.1.13
   5-Methyltetrahydrofolate + L-Homocysteine → H+ + L-Methionine + 5,6,7,8-Tetrahydrofolate  (cytosol)
   Genes: WP_053974282.1

9. Methionine adenosyltransferase, EC 2.5.1.6
   ATP + H2O + L-Methionine → S-Adenosyl-L-methionine + Phosphate + Diphosphate  (cytosol)
   Genes: WP_053974265.1

10. Cytosine 5 methyltransferase, EC 2.1.1.37
   S-Adenosyl-L-methionine + Cytosine ⇌ S-Adenosyl-L-homocysteine + H+ + 5-Methylcytosine  (cytosol)

11. Methionine g lyase, EC 4.4.1.11
   H2O + L-Methionine → 2-Oxobutanoate + Ammonium + Methanethiol  (cytosol)
   Genes: WP_053974268.1

12. Methionine oxidation (spontaneous)
   Hydrogen peroxide + L-Methionine → H2O + L-Methionine Sulfoxide  (cytosol)
   Genes: none (spontaneous)

13. L-methionine-S-oxide reductase, EC 1.8.4.14
   L-Methionine Sulfoxide + Reduced thioredoxin → H2O + L-Methionine + Oxidized thioredoxin  (cytosol)
   Genes: WP_053974063.1 or WP_053974549.1 or (WP_015480982.1 and WP_053974063.1) or (WP_053973871.1 and WP_053974063.1)

14. Methionine oxidation 2 (spontaneous)
   Hydrogen peroxide + L-Methionine → H2O + L-methionine-R-sulfoxide  (cytosol)
   Genes: none (spontaneous)

15. L-methionine-R-sulfoxide reductase, EC 1.8.4.14
   L-methionine-R-sulfoxide + Reduced thioredoxin → H2O + L-Methionine + Oxidized thioredoxin  (cytosol)
   Genes: WP_053974549.1 or (WP_015480982.1 and WP_053975317.1) or (WP_053973564.1 and WP_053975317.1) or (WP_053973871.1 and WP_053975317.1)

16. METS, EC 2.1.1.13
   5-Methyltetrahydrofolate + L-Homocysteine → L-Methionine + 5,6,7,8-Tetrahydrofolate  (cytosol)
   Genes: WP_053974282.1

17. Homoserine O-succinyltransferase, EC 2.3.1.46
   L-Homoserine + Succinyl-CoA → CoA + O-Succinyl-L-homoserine  (cytosol)

18. O-succinylhomoserine lyase (H2S), EC 2.5.1.48
   Hydrogen sulfide + O-Succinyl-L-homoserine → H+ + L-Homocysteine + Succinate  (cytosol)
   Genes: WP_053974014.1

19. O succinylhomoserine lyase  elimination   reversible, EC 4.2.99.9
   H2O + O-Succinyl-L-homoserine → 2-Oxobutanoate + H+ + Ammonium + Succinate  (cytosol)
   Genes: WP_053974014.1 or (WP_053974014.1 and WP_053974268.1)

Genes: WP_053973623.1, WP_053974014.1, WP_053974266.1, WP_053974486.1, WP_053975051.1, WP_053974265.1, WP_053974268.1, WP_053974282.1, WP_053974063.1, WP_053974549.1, WP_015480982.1, WP_053973871.1, WP_053975317.1, WP_053973564.1

Subsystem: Methionine Metabolism